# Transcriptional misregulation in cancer - Arvicanthis niloticus (African grass rat)
KEGG pathway anu05202
Organism: Arvicanthis niloticus (African grass rat) (Eukaryotes > Animals > Mammals > Rodents)
Genes are placed on KEGG's reference pathway by orthology. The organism may not use every step.
Class: Human Diseases > Cancer: overview

## Interactions and regulation (reference wiring, genes placed by orthology)
  Sp1 binds Zbtb17.
  Cebpa induces expression of Per2.
  Lyl1 binds Tcf3.
  Spi1 induces expression of Cd14, Itgam and Fcgr1a.
  Rxra/Rxrb/Rxrg binds Pparg.
  Sin3a binds Ncor1.
  117717614 [NFKBIZ] binds Nfkb1/Rela.

## Genes
  Hpgd (117721939): 15-hydroxyprostaglandin dehydrogenase [NAD(+)] [K00069; EC 1.1.1.141]
  Fut8 (143437068): alpha-(1,6)-fucosyltransferase [K00717; EC 2.4.1.68]
  117696369: neutrophil elastase [K01327; EC 3.4.21.37]
  143435879: neutrophil elastase [K01327; EC 3.4.21.37]
  Plat (117721812): tissue-type plasminogen activator [K01343; EC 3.4.21.68]
  Plau (117704919): urokinase-type plasminogen activator [K01348; EC 3.4.21.73]
  117705784: granzyme B(G,H)-like [K01353; EC 3.4.21.79]
  117705880: granzyme B(G,H)-like [K01353; EC 3.4.21.79]
  117699631: stromelysin-1 [K01394; EC 3.4.24.17]
  143439704: stromelysin-1 [K01394; EC 3.4.24.17]
  Mmp9 (117704142): matrix metalloproteinase-9 [K01403; EC 3.4.24.35]
  Wnt16 (117720614): protein Wnt-16 [K01558]
  Bax (117722249): apoptosis regulator BAX isoform X1 [K02159]
  Bcl2a1 (117693444): bcl-2-related protein A1 [K02162]
  Cdk9 (117704350): cyclin-dependent kinase 9 [K02211; EC 2.7.11.22, 2.7.11.23]
  Nfkb1 (117707042): nuclear factor NF-kappa-B p105 subunit isoform X1 [K02580]
  Ngfr (117711825): tumor necrosis factor receptor superfamily member 16 [K02583]
  Per2 (117722427): period circadian protein 2 [K02633]
  Cd40 (117703570): tumor necrosis factor receptor superfamily member 5 isoform X1 [K03160]
  Traf1 (117703605): TNF receptor-associated factor 1 [K03172]
  Ntrk1 (117707235): high affinity nerve growth factor receptor [K03176; EC 2.7.10.1]
  Etv6 (117715806): LOW QUALITY PROTEIN: transcription factor ETV6 [K03211]
  Polk (117700417): DNA polymerase kappa [K03511; EC 2.7.7.7]
  Polk (143440418): DNA polymerase kappa [K03511; EC 2.7.7.7]
  Pdgfa (117698163): platelet-derived growth factor subunit A isoform X1 [K04359]
  Pdgfa (143438011): platelet-derived growth factor subunit A [K04359]
  Elk4 (117716269): ETS domain-containing protein Elk-4 [K04376]
  117695826: Myc proto-oncogene protein [K04377]
  117695848: Myc proto-oncogene protein [K04377]
  117696009: myc proto-oncogene protein-like [K04377]
  Myc (117719150): myc proto-oncogene protein [K04377]
  143437312: myc proto-oncogene protein-like [K04377]
  143437314: myc proto-oncogene protein-like [K04377]
  Il1r2 (117722520): interleukin-1 receptor type 2 [K04387]
  Tgfbr2 (117693333): TGF-beta receptor type-2 isoform X1 [K04388; EC 2.7.11.30]
  Cd14 (117719855): monocyte differentiation antigen CD14 [K04391]
  Gadd45b (117696104): growth arrest and DNA damage-inducible protein GADD45 beta [K04402]
  Gadd45g (117713452): growth arrest and DNA damage-inducible protein GADD45 gamma [K04402]
  Gadd45a (117715599): growth arrest and DNA damage-inducible protein GADD45 alpha [K04402]
  Gadd45b (143435812): growth arrest and DNA-damage-inducible protein [K04402]
  Tp53 (117710574): cellular tumor antigen p53 [K04451]
  Ddit3 (117696642): DNA damage-inducible transcript 3 protein [K04452]
  Ddit3 (143436303): DNA damage-inducible transcript 3 protein [K04452]
  Max (117697364): protein max isoform X1 [K04453]
  Max (143437074): protein max isoform X1 [K04453]
  Mef2c (117700449): myocyte-specific enhancer factor 2C isoform X1 [K04454]
  Mef2c (143440361): myocyte-specific enhancer factor 2C isoform X1 [K04454]
  Bcl2l1 (117703673): bcl-2-like protein 1 [K04570]
  Ncor1 (117712009): nuclear receptor corepressor 1 isoform X1 [K04650]
  Smad1 (117723113): mothers against decapentaplegic homolog 1 [K04676]
  Sp1 (117718542): transcription factor Sp1 isoform X1 [K04684]
  Atm (117699494): serine-protein kinase ATM [K04728; EC 2.7.11.1]
  Atm (143439208): serine-protein kinase ATM isoform X1 [K04728; EC 2.7.11.1]
  Rela (117722582): transcription factor p65 [K04735]
  117710315: interleukin 3 [K04736]
  Il2rb (117719030): interleukin-2 receptor subunit beta isoform X1 [K05069]
  Igf1r (117715978): insulin-like growth factor 1 receptor [K05087; EC 2.7.10.1]
  Csf1r (117720183): macrophage colony-stimulating factor 1 receptor [K05090; EC 2.7.10.1]
  Flt3 (117697747): receptor-type tyrosine-protein kinase FLT3 [K05092; EC 2.7.10.1]
  Flt3 (143437443): receptor-type tyrosine-protein kinase FLT3 [K05092; EC 2.7.10.1]
  Flt1 (117697779): vascular endothelial growth factor receptor 1 isoform X1 [K05096; EC 2.7.10.1]
  Flt1 (143438224): vascular endothelial growth factor receptor 1 isoform X1 [K05096; EC 2.7.10.1]
  Met (117720551): hepatocyte growth factor receptor [K05099; EC 2.7.10.1]
  Gria3 (117694271): glutamate receptor 3 isoform X1 [K05199]
  Il6 (117720807): interleukin-6 [K05405]
  Cd86 (117718089): T-lymphocyte activation antigen CD86 [K05413]
  Csf2 (117711918): granulocyte-macrophage colony-stimulating factor [K05427]
  Igf1 (117696437): insulin-like growth factor I isoform X1 [K05459]
  Igf1 (143436043): insulin-like growth factor 1 [K05459]
  Ptk2 (117718495): focal adhesion kinase 1 isoform X1 [K05725; EC 2.7.10.2]
  Ptcra (117722199): pre T-cell antigen receptor alpha [K06056]
  Hdac1 (117709000): histone deacetylase 1 [K06067; EC 3.5.1.98]
  Hdac2 (117724593): histone deacetylase 2 [K06067; EC 3.5.1.98]
  Itgam (117712470): integrin alpha-M isoform X1 [K06461]
  Fcgr1a (117707525): high affinity immunoglobulin gamma Fc receptor I [K06498]
  Prom1 (117712469): prominin-1 isoform X1 [K06532]
  Tspan7 (117694772): tetraspanin-7 [K06571]
  117724818: tetraspanin-7-like [K06571]
  Itgb7 (117718555): integrin beta-7 [K06590]
  Cdkn2c (117708327): cyclin-dependent kinase inhibitor 2C [K06622]
  Cdkn1b (117715314): cyclin-dependent kinase inhibitor 1B [K06624]
  Cdkn1a (117724897): cyclin-dependent kinase inhibitor 1 [K06625]
  Ccna2 (117706717): cyclin-A2 [K06627]
  Ccna1 (117707276): cyclin-A1 [K06627]
  Mdm2 (117696339): E3 ubiquitin-protein ligase Mdm2 isoform X1 [K06643; EC 2.3.2.27]
  Mdm2 (143436221): E3 ubiquitin-protein ligase Mdm2 isoform X1 [K06643; EC 2.3.2.27]
  Foxo1 (117706979): forkhead box protein O1 [K07201]
  Hhex (117720844): hematopoietically-expressed homeobox protein HHEX [K08024]
  Runx1 (117717806): runt-related transcription factor 1 isoform X1 [K08367]
  Rxra (117703056): retinoic acid receptor RXR-alpha [K08524]
  Rxrb (117724480): retinoic acid receptor RXR-beta isoform X1 [K08525]
  Rxrg (117716555): retinoic acid receptor RXR-gamma isoform X1 [K08526]
  Rara (117710620): retinoic acid receptor alpha isoform X1 [K08527]
  Pparg (117715534): peroxisome proliferator-activated receptor gamma isoform X1 [K08530]
  Nr4a3 (117708199): nuclear receptor subfamily 4 group A member 3 [K08559]
  Cdk14 (117720425): cyclin-dependent kinase 14 isoform X4 [K08821; EC 2.7.11.22]
  Bmp2k (117699717): BMP-2-inducible protein kinase isoform X1 [K08854; EC 2.7.11.1]
  Bmp2k (143439831): BMP-2-inducible protein kinase isoform X1 [K08854; EC 2.7.11.1]
  Maf (117723000): transcription factor Maf [K09035]
  Atf1 (117719215): cyclic AMP-dependent transcription factor ATF-1 isoform X1 [K09053]
  Cebpa (117697881): CCAAT/enhancer-binding protein alpha [K09055]
  Tcf3 (143435840): transcription factor E2-alpha isoform X1 [K09063]
  Tfe3 (117694496): transcription factor E3 isoform X1 [K09105]
  Mycn (117716748): N-myc proto-oncogene protein isoform X1 [K09109]
  Kmt2a (143439101): histone-lysine N-methyltransferase 2A isoform X1 [K09186; EC 2.1.1.354]
  Wt1 (117703756): Wilms tumor protein isoform X2 [K09234]
  Rel (117712828): proto-oncogene c-Rel isoform X2 [K09254]
  Runx2 (117722418): runt-related transcription factor 2 isoform X6 [K09278]
  Hmga2 (117696562): high mobility group protein HMGI-C [K09283]
  Hmga2 (143436241): high mobility group protein HMGI-C isoform X1 [K09283]
  Pax8 (117710901): paired box protein Pax-8 [K09293]
  Zeb1 (117713639): zinc finger E-box-binding homeobox 1 isoform X1 [K09299]
  Tlx1 (117722564): T-cell leukemia homeobox protein 1 [K09340]
  Pbx1 (117716262): pre-B-cell leukemia transcription factor 1 isoform X1 [K09355]
  Pax3 (117705437): paired box protein Pax-3 isoform X1 [K09381]
  Pax7 (117709055): paired box protein Pax-7 [K09381]
  Pax5 (117708849): paired box protein Pax-5 isoform X3 [K09383]
  Etv1 (117717211): ETS translocation variant 1 isoform X1 [K09431]
  Erg (117717783): transcriptional regulator ERG isoform X1 [K09435]
  Fli1 (143438937): Friend leukemia integration 1 transcription factor [K09436]
  Fev (117705985): LOW QUALITY PROTEIN: protein FEV [K09437]
  Spi1 (117703738): transcription factor PU.1 [K09438]
  Mitf (117715106): microphthalmia-associated transcription factor isoform X1 [K09455]
  Tmprss2 (117717665): transmembrane protease serine 2 isoform X1 [K09633; EC 3.4.21.122]
  Cebpb (117702681): CCAAT/enhancer-binding protein beta [K10048]
  Cebpe (117706112): CCAAT/enhancer-binding protein epsilon [K10051]
  Runx1t1 (117698579): protein CBFA2T1 isoform X1 [K10053]
  Runx1t1 (143438522): CBFA2/RNUX1 translocation partner 1 [K10053]
  Pml (117698954): protein PML isoform X1 [K10054; EC 2.3.2.-]
  Pml (143439324): protein PML isoform X1 [K10054; EC 2.3.2.-]
  Zbtb16 (117698867): zinc finger and BTB domain-containing protein 16 [K10055]
  Zbtb16 (143439159): zinc finger and BTB domain-containing protein 16 [K10055]
  Jup (117710614): junction plakoglobin [K10056]
  Igfbp3 (117713128): insulin-like growth factor-binding protein 3 [K10138]
  Ddb2 (117703801): DNA damage-binding protein 2 [K10140]
  Ccnd2 (117714829): G1/S-specific cyclin-D2 [K10151]
  Zbtb17 (117709302): zinc finger and BTB domain-containing protein 17 isoform X1 [K10500]
  Mpo (117711028): myeloperoxidase [K10789; EC 1.11.2.2]
  117698521: histone H3.3A-like [K11253]
  117701974: histone H3-like centromeric protein CSE4 [K11253]
  117704315: histone H3.3A-like [K11253]
  117705412: histone H3.3A-like [K11253]
  117707392: uncharacterized protein LOC117707392 [K11253]
  117709564: histone H3.3A-like [K11253]
  H3-3b (117709992): histone H3.3A [K11253]
  H3-4 (117710597): histone H3.1 [K11253]
  117713386: histone H3-like centromeric protein CSE4 [K11253]
  117713522: histone H3.1 [K11253]
  117714299: histone H3 [K11253]
  117714300: histone H3 [K11253]
  117714312: histone H3 [K11253]
  H4c2 (117714314): uncharacterized protein LOC117714314 [K11253]
  117717595: histone H3.3A-like [K11253]
  H3-3a (117721411): histone H3.3A [K11253]
  117724885: histone H3.3A-like [K11253]
  Nsd2 (117712809): histone-lysine N-methyltransferase NSD2 isoform X1 [K11424; EC 2.1.1.357]
  Dot1l (117696542): histone-lysine N-methyltransferase, H3 lysine-79 specific [K11427; EC 2.1.1.360]
  Dot1l (143435824): histone-lysine N-methyltransferase, H3 lysine-79 specific [K11427; EC 2.1.1.360]
  Kdm6a (117694151): lysine-specific demethylase 6A isoform X1 [K11447; EC 1.14.11.68]
  117695965: histone demethylase UTY isoform X5 [K11447; EC 1.14.11.68]
  Jmjd1c (117724501): jumonji domain-containing protein 1C [K11449; EC 1.14.11.-]
  Bmi1 (117713549): polycomb group RING finger protein 4 [K11459]
  Sin3a (117699213): paired amphipathic helix protein Sin3a [K11644]
  Sin3a (143439359): paired amphipathic helix protein Sin3a [K11644]
  Ddx5 (117710873): putative ATP-dependent RNA helicase DDX5 [K12823; EC 5.6.2.7]
  Fus (117706860): RNA-binding protein FUS [K13098]
  Prcc (117707541): proline-rich protein PRCC [K13105]
  Ewsr1 (117712616): RNA-binding protein EWS [K13209]
  Bak1 (117724492): bcl-2 homologous antagonist/killer isoform X1 [K14021]
  117717614: LOW QUALITY PROTEIN: NF-kappa-B inhibitor zeta [K14242]
  Taf15 (117711136): transcription initiation factor TFIID subunit 15 [K14651]
  Men1 (117716997): menin [K14970]
  Aff1 (117699943): AF4/FMR2 family member 1 [K15184]
  Mllt1 (117705486): YEATS domain-containing protein 1/3 [K15187]
  Mllt3 (117708796): YEATS domain-containing protein 1/3 [K15187]
  Ccnt2 (117715980): cyclin T [K15188]
  Ccnt1 (117718535): cyclin T [K15188]
  Slc45a3 (117716288): solute carrier family 45 member 3 [K15379]
  Arnt2 (117713883): aryl hydrocarbon receptor nuclear translocator 2 isoform X1 [K15589]
  Etv4 (117711251): ETS translocation variant 4 isoform X2 [K15592]
  Etv5 (117718003): ETS translocation variant 5 isoform X1 [K15593]
  Lyl1 (117723280): protein lyl-1 [K15604]
  Klf3 (117712479): Krueppel-like factor 3 [K15605]
  Tlx3 (117711387): T-cell leukemia homeobox protein 3 [K15607]
  Pbx3 (117703090): pre-B-cell leukemia transcription factor 3 isoform X2 [K15610]
  Lmo2 (117704676): rhombotin-2 [K15612]
  Meis1 (117712613): homeobox protein Meis1 isoform X2 [K15613]
  Six1 (117697552): homeobox protein SIX1 [K15614]
  Six1 (143437111): homeobox protein SIX1 [K15614]
  Six4 (117697339): homeobox protein SIX4 [K15615]
  Six4 (143437106): homeobox protein SIX4 isoform X1 [K15615]
  Eya1 (143438617): protein phosphatase EYA1 isoform X1 [K15616; EC 3.1.3.48]
  Ldb1 (117708644): LIM domain-binding protein 1 [K15617]
  Bcl6 (117717777): B-cell lymphoma 6 protein [K15618]
  Spint1 (117702565): Kunitz-type protease inhibitor 1 [K15619]
  Baiap3 (117710930): BAI1-associated protein 3 [K15621]
  Mlf1 (117707036): myeloid leukemia factor 1 [K15622]
  Ss18l1 (117703836): protein SSXT [K15623]
  Ss18 (117719723): protein SSXT [K15623]
  Nupr1 (117715974): nuclear protein 1 [K15626]
  Aspscr1 (117711459): tether containing UBX domain for GLUT4 [K15627]
  117699887: baculoviral IAP repeat-containing protein 2/3 [K16060]
  117699964: baculoviral IAP repeat-containing protein 2/3 [K16060]
  143439696: baculoviral IAP repeat-containing protein 3 isoform X1 [K16060]
  143439697: baculoviral IAP repeat-containing protein 2 [K16060]
  Hoxa10 (117720762): homeobox protein Hox-A10 isoform X1 [K17443]
  Id2 (117717268): DNA-binding protein inhibitor ID-2 [K17693]
  Dusp6 (117696551): dual specificity protein phosphatase 6 [K21946; EC 3.1.3.16, 3.1.3.48]
  Dusp6 (143436129): dual specificity protein phosphatase 6 [K21946; EC 3.1.3.16, 3.1.3.48]
  Hoxa9 (117720763): homeobox protein Hox-A9 isoform X1 [K21950]
  Hoxa11 (117720386): homeobox protein Hox-A11 isoform X1 [K21951]
  Bcl11b (143436801): B-cell lymphoma/leukemia 11B isoform X1 [K22046]
